L-histidine biosynthesis in Halosegnis rubeus

Class: Amino-acid biosynthesis. Proteins placed by automatic annotation (unreviewed entries).

Sub-pathway: L-histidine from 5-phospho-alpha-D-ribose 1-diphosphate
Step 1 of 9: ATP phosphoribosyltransferase (EC 2.4.2.17). Genes: hisG (DM867_03475, A0A5N5UCJ9)
  1-(5-phospho-beta-D-ribosyl)-ATP + diphosphate = 5-phospho-alpha-D-ribose 1-diphosphate + ATP [RHEA:18473]
Step 2 of 9: phosphoribosyl-ATP diphosphatase (EC 3.6.1.31). Genes: hisE (DM867_02280, A0A5N5UDU6)
  1-(5-phospho-beta-D-ribosyl)-ATP + H2O = 1-(5-phospho-beta-D-ribosyl)-5'-AMP + diphosphate + H(+) [RHEA:22828]
Step 3 of 9: phosphoribosyl-AMP cyclohydrolase (EC 3.5.4.19). Genes: hisI (DM867_05165, A0A5N5UD02)
  1-(5-phospho-beta-D-ribosyl)-5'-AMP + H2O = 1-(5-phospho-beta-D-ribosyl)-5-[(5-phospho-beta-D-ribosylamino)methylideneamino]imidazole-4-carboxamide [RHEA:20049]
Step 4 of 9: 1-(5-phosphoribosyl)-5-[(5-phosphoribosylamino)methylideneamino]imidazole-4-carboxamide isomerase (EC 5.3.1.16). Genes: hisA (DM867_05195, A0A5N5UE30)
  1-(5-phospho-beta-D-ribosyl)-5-[(5-phospho-beta-D-ribosylamino)methylideneamino]imidazole-4-carboxamide = 5-[(5-phospho-1-deoxy-D-ribulos-1-ylimino)methylamino]-1-(5-phospho-beta-D-ribosyl)imidazole-4-carboxamide [RHEA:15469]
Step 5 of 9: imidazole glycerol-phosphate synthase (EC 4.3.2.10). Genes: hisF (DM867_12160, A0A5N5U2C2)
  5-[(5-phospho-1-deoxy-D-ribulos-1-ylimino)methylamino]-1-(5-phospho-beta-D-ribosyl)imidazole-4-carboxamide + L-glutamine = D-erythro-1-(imidazol-4-yl)glycerol 3-phosphate + 5-amino-1-(5-phospho-beta-D-ribosyl)imidazole-4-carboxamide + L-glutamate + H(+) [RHEA:24793]
Step 5 of 9: imidazole glycerol-phosphate synthase (EC 4.3.2.10); glutaminase (EC 3.5.1.2). Genes: hisH (DM867_12410, A0A5N5U2A2)
  5-[(5-phospho-1-deoxy-D-ribulos-1-ylimino)methylamino]-1-(5-phospho-beta-D-ribosyl)imidazole-4-carboxamide + L-glutamine = D-erythro-1-(imidazol-4-yl)glycerol 3-phosphate + 5-amino-1-(5-phospho-beta-D-ribosyl)imidazole-4-carboxamide + L-glutamate + H(+) [RHEA:24793]
  L-glutamine + H2O = L-glutamate + NH4(+) [RHEA:15889]
Step 6 of 9: imidazoleglycerol-phosphate dehydratase (EC 4.2.1.19). Genes: hisB (DM867_05190, A0A5N5UD04)
  D-erythro-1-(imidazol-4-yl)glycerol 3-phosphate = 3-(imidazol-4-yl)-2-oxopropyl phosphate + H2O [RHEA:11040]
Step 7 of 9: histidinol-phosphate transaminase (EC 2.6.1.9). Genes: hisC (DM867_11105, A0A5N5U3N6)
  L-histidinol phosphate + 2-oxoglutarate = 3-(imidazol-4-yl)-2-oxopropyl phosphate + L-glutamate [RHEA:23744]
Step 8 of 9: histidinol-phosphatase (EC 3.1.3.15). Genes: DM867_02130 (A0A5N5UM94)
  L-histidinol phosphate + H2O = L-histidinol + phosphate [RHEA:14465]
Step 9 of 9: histidinol dehydrogenase (EC 1.1.1.23). Genes: hisD (DM867_10805, A0A5N5UHZ9)
  L-histidinol + 2 NAD(+) + H2O = L-histidine + 2 NADH + 3 H(+) [RHEA:20641]
